A KEGG organism pathway
Organism: Natrinema zhouii (Prokaryotes > Archaea > Methanobacteriota > Natrinema)
Projected from a reference pathway through KEGG orthologs, so not all of it need apply to this organism.

Genes
* HYG81_04535: 8-oxoguanine DNA glycosylase [K03660; EC 3.2.2.-, 4.2.99.18]
* nth (HYG81_17085): endonuclease III [K10773; EC 3.2.2.-, 4.2.99.18]
* HYG81_01275: endonuclease III [K10773; EC 3.2.2.-, 4.2.99.18]
* HYG81_02315: A/G-specific adenine glycosylase [K03575; EC 3.2.2.31]
* HYG81_09945: DNA polymerase sliding clamp [K04802]
* HYG81_00710: hypothetical protein [K04802]
* fen (HYG81_17065): flap endonuclease-1 [K04799; EC 3.1.-.-]
* HYG81_00900: ATP-dependent DNA ligase [K10747; EC 6.5.1.1, 6.5.1.6, 6.5.1.7]
* HYG81_14920: DNA-3-methyladenine glycosylase 2 family protein [K01247; EC 3.2.2.21]
* HYG81_10245: uracil-DNA glycosylase [K21929; EC 3.2.2.27]
* HYG81_14660: uracil-DNA glycosylase [K21929; EC 3.2.2.27]
* HYG81_04970: uracil-DNA glycosylase [K21929; EC 3.2.2.27]
* HYG81_05745: uracil-DNA glycosylase [K21929; EC 3.2.2.27]
* HYG81_00490: uracil-DNA glycosylase [K21929; EC 3.2.2.27]
* HYG81_06870: deoxyribonuclease IV [K01151; EC 3.1.21.2]
* HYG81_10955: DHH family phosphoesterase [K07462; EC 3.1.-.-]
* ligA (HYG81_09700): NAD-dependent DNA ligase LigA [K01972; EC 6.5.1.2]

The pathway described above: Base excision repair - Natrinema zhouii
KEGG pathway nay03410
Class: Genetic Information Processing > Replication and repair

Base excision repair (BER) is the predominant DNA damage repair pathway for the processing of small base lesions, derived from oxidation and alkylation damages. BER is normally defined as DNA repair initiated by lesion-specific DNA glycosylases and completed by either of the two sub-pathways: short-patch BER where only one nucleotide is replaced and long-patch BER where 2-13 nucleotides are replaced. Each sub-pathway of BER relies on the formation of protein complexes that assemble at the site of the DNA lesion and facilitate repair in a coordinated fashion. This process of complex formation appears to provide an increase in specificity and efficiency to the BER pathway, thereby facilitating the maintenance of genome integrity by preventing the accumulation of highly toxic repair intermediates.
